# Ubiquinone and other terpenoid-quinone biosynthesis - Aneurinibacillus uraniidurans
KEGG pathway aud00130
Organism: Aneurinibacillus uraniidurans (Prokaryotes > Bacteria > Bacilli > Aneurinibacillus)
The steps and any description are KEGG's general ones. This genome's genes are matched to them by orthology.
Only part of this genome's gene assignments is listed here.
Class: Metabolism > Metabolism of cofactors and vitamins

[Menaquinone biosynthesis, futalosine pathway (module M00930, partly present)]
Step 1: Chorismate => 3-[(1-Carboxyvinyl)oxy]benzoate. Reaction R10666.
Step 2: 3-[(1-Carboxyvinyl)oxy]benzoate => 6-Amino-6-deoxyfutalosine. S-Adenosyl-L-methionine + 3-[(1-Carboxyvinyl)oxy]benzoate + H2O <=> 6-Amino-6-deoxyfutalosine + L-Methionine + HCO3- (R10667, EC 2.5.1.120). Catalysed by aminodeoxyfutalosine synthase: mqnE (PO771_03300).
Step 3: 6-Amino-6-deoxyfutalosine => Futalosine. Reaction R10695.
Step 4: Futalosine => Dehypoxanthine futalosine. Futalosine + H2O <=> Dehypoxanthine futalosine + Hypoxanthine (R08587, EC 3.2.2.26). Catalysed by futalosine hydrolase: PO771_08370.
Step 5: Dehypoxanthine futalosine => Cyclic dehypoxanthine futalosine. Dehypoxanthine futalosine + S-Adenosyl-L-methionine <=> Cyclic dehypoxanthine futalosine + 5'-Deoxyadenosine + L-Methionine (R08588, EC 1.21.98.1). Catalysed by cyclic dehypoxanthinyl futalosine synthase: mqnC (PO771_15435).
Step 6: Cyclic dehypoxanthine futalosine => 1,4-Dihydroxy-6-naphthoate. Cyclic dehypoxanthine futalosine <=> 1,4-Dihydroxy-6-naphthoate + Glycerone (R08589, EC 4.1.99.29). Catalysed by 5,8-dihydroxy-2-naphthoate synthase: PO771_08365.

[Further reactions]
  4-Hydroxybenzoate + all-trans-Polyprenyl diphosphate => 4-Hydroxy-3-polyprenylbenzoate. all-trans-Polyprenyl diphosphate + 4-Hydroxybenzoate <=> 4-Hydroxy-3-polyprenylbenzoate + Diphosphate (R05000, EC 2.5.1.39). Catalysed by 4-hydroxybenzoate polyprenyltransferase: ubiA (PO771_12630).
